Pathway: Sulfur metabolism - Peptoniphilus harei
KEGG pathway phar00920
Organism: Peptoniphilus harei (Prokaryotes > Bacteria > other Bacillota > Peptoniphilus)
The steps and any description are KEGG's general ones. This genome's genes are matched to them by orthology.
Class: Metabolism > Energy metabolism

Sulfur is an essential element for life and the metabolism of organic sulfur compounds plays an important role in the global sulfur cycle. Sulfur occurs in various oxidation states ranging from +6 in sulfate to -2 in sulfide (H2S). Sulfate reduction can occur in both an energy consuming assimilatory pathway and an energy producing dissimilatory pathway. The assimilatory pathway, which is found in a wide range of organisms, produces reduced sulfur compounds for the biosynthesis of S-containing amino acids and does not lead to direct excretion of sulfide. In the dissimilatory pathway, which is restricted to obligatory anaerobic bacterial and archaeal lineages, sulfate (or sulfur) is the terminal electron acceptor of the respiratory chain producing large quantities of inorganic sulfide. Both pathways start from the activation of sulfate by reaction with ATP to form adenylyl sulfate (APS). In the assimilatory pathway APS is converted to 3'-phosphoadenylyl sulfate (PAPS) and then reduced to sulfite, and sulfite is further reduced to sulfide by the assimilatory sulfite reductase. In the dissimilatory pathway APS is directly reduced to sulfite, and sulfite is further reduced to sulfide by the dissimilatory sulfite reductase. The capacity for oxidation of sulfur is quite widespread among bacteria and archaea, comprising phototrophs and chemolithoautotrophs. The SOX (sulfur-oxidation) system is a well-known sulfur oxidation pathway and is found in both photosynthetic and non-photosynthetic sulfur-oxidizing bacteria. Green sulfur bacteria and purple sulfur bacteria carry out anoxygenic photosynthesis with reduced sulfur compounds such as sulfide and elemental sulfur, as well as thiosulfate (in some species with the SOX system), as the electron donor for photoautotrophic growth. In some chemolithoautotrophic sulfur oxidizers (such as Thiobacillus denitrificans), it has been suggested that dissimilatory sulfur reduction enzymes operate in the reverse direction, forming a sulfur oxidation pathway from sulfite to APS and then to sulfate.

Cysteine biosynthesis, serine => cysteine (module M00021, complete in this genome)
(1) L-Serine => O-Acetyl-L-serine. L-Serine + Acetyl-CoA <=> O-Acetyl-L-serine + CoA (R00586, EC 2.3.1.30). Catalysed by serine O-acetyltransferase: cysE (NCTC13077_01220).
(2) O-Acetyl-L-serine + Hydrogen sulfide => L-Cysteine. O-Acetyl-L-serine + Hydrogen sulfide <=> L-Cysteine + Acetate (R00897, EC 2.5.1.47). Catalysed by cysteine synthase: cysK (NCTC13077_01219).

Further reactions
* 3'-Phosphoadenylyl sulfate => Adenylyl sulfate. 3'-Phosphoadenylyl sulfate + H2O <=> Adenylyl sulfate + Orthophosphate (R00508, EC 3.1.3.7). Catalysed by bifunctional oligoribonuclease and PAP phosphatase NrnA: nrnA_1 (NCTC13077_00851).
* L-Homoserine => O-Succinyl-L-homoserine. Succinyl-CoA + L-Homoserine <=> CoA + O-Succinyl-L-homoserine (R01777, EC 2.3.1.46). Catalysed by homoserine O-succinyltransferase/O-acetyltransferase: metA (NCTC13077_00140).

Modules complete in this genome
* Cysteine biosynthesis, serine => cysteine (M00021)
